Organism: Chenopodium quinoa
Source: MapMan bin assignment (MapMan store resource 546)

Genes assigned to this bin (2):
- aur62040000-ra
- aur62040306-ra

MapMan bin: Coenzyme metabolism > biotin biosynthesis > bifunctional diaminopelargonic acid (DAPA) aminotransferase and dethiobiotin synthetase
Identifier: 7.6.2
Parent bin: Coenzyme metabolism > biotin biosynthesis
